Peptidoglycan biosynthesis in Actinocrispum wychmicini

Class: Cell wall biogenesis. Proteins placed by automatic annotation (unreviewed entries).

Member: D-alanine--D-alanine ligase (EC 6.3.2.4). Genes: ddl (EV192_10785, A0A4R2J8N8), ddl (EV192_106508, A0A4R2JBZ3), ddl (EV192_102961, A0A4R2JUU4), ddl (EV192_101455, A0A4R2JW47)
  2 D-alanine + ATP = D-alanyl-D-alanine + ADP + phosphate + H(+) [RHEA:11224]
Member: UDP-N-acetylmuramate dehydrogenase (EC 1.3.1.98). Genes: murB (EV192_101986, A0A4R2K5W9)
  UDP-N-acetyl-alpha-D-muramate + NADP(+) = UDP-N-acetyl-3-O-(1-carboxyvinyl)-alpha-D-glucosamine + NADPH + H(+) [RHEA:12248]
Member: glutamate racemase (EC 5.1.1.3). Genes: murI (EV192_102678, A0A4R2JZ28)
  L-glutamate = D-glutamate [RHEA:12813]
Member: UDP-N-acetylmuramoyl-L-alanine--D-glutamate ligase (EC 6.3.2.9). Genes: murD (EV192_106145, A0A4R2JB26)
  UDP-N-acetyl-alpha-D-muramoyl-L-alanine + D-glutamate + ATP = UDP-N-acetyl-alpha-D-muramoyl-L-alanyl-D-glutamate + ADP + phosphate + H(+) [RHEA:16429]
Member: UDP-N-acetylglucosamine 1-carboxyvinyltransferase (EC 2.5.1.7). Genes: murA (EV192_106821, A0A4R2JED0)
  phosphoenolpyruvate + UDP-N-acetyl-alpha-D-glucosamine = UDP-N-acetyl-3-O-(1-carboxyvinyl)-alpha-D-glucosamine + phosphate [RHEA:18681]
Member: UDP-N-acetylmuramate--L-alanine ligase (EC 6.3.2.8). Genes: murC (EV192_106142, A0A4R2JI63)
  UDP-N-acetyl-alpha-D-muramate + L-alanine + ATP = UDP-N-acetyl-alpha-D-muramoyl-L-alanine + ADP + phosphate + H(+) [RHEA:23372]
Member: UDP-N-acetylmuramoyl-L-alanyl-D-glutamate--2,6-diaminopimelate ligase (EC 6.3.2.13). Genes: murE (EV192_106148, A0A4R2JCP7)
  UDP-N-acetyl-alpha-D-muramoyl-L-alanyl-D-glutamate + meso-2,6-diaminopimelate + ATP = UDP-N-acetyl-alpha-D-muramoyl-L-alanyl-gamma-D-glutamyl-meso-2,6-diaminopimelate + ADP + phosphate + H(+) [RHEA:23676]
Member: UDP-N-acetylmuramoyl-tripeptide--D-alanyl-D-alanine ligase (EC 6.3.2.10). Genes: murF (EV192_106147, A0A4R2JB28)
  D-alanyl-D-alanine + UDP-N-acetyl-alpha-D-muramoyl-L-alanyl-gamma-D-glutamyl-meso-2,6-diaminopimelate + ATP = UDP-N-acetyl-alpha-D-muramoyl-L-alanyl-gamma-D-glutamyl-meso-2,6-diaminopimeloyl-D-alanyl-D-alanine + ADP + phosphate + H(+) [RHEA:28374]
Member: phospho-N-acetylmuramoyl-pentapeptide-transferase (EC 2.7.8.13). Genes: mraY (EV192_106146, A0A4R2JEP3)
  UDP-N-acetyl-alpha-D-muramoyl-L-alanyl-gamma-D-glutamyl-meso-2,6-diaminopimeloyl-D-alanyl-D-alanine + di-trans,octa-cis-undecaprenyl phosphate = di-trans,octa-cis-undecaprenyl diphospho-N-acetyl-alpha-D-muramoyl-L-alanyl-D-glutamyl-meso-2,6-diaminopimeloyl-D-alanyl-D-alanine + UMP [RHEA:28386]
Member: undecaprenyldiphospho-muramoylpentapeptide beta-N-acetylglucosaminyltransferase (EC 2.4.1.227). Genes: murG (EV192_106143, A0A4R2JJH8), murG (EV192_102958, A0A4R2JZS8)
  di-trans,octa-cis-undecaprenyl diphospho-N-acetyl-alpha-D-muramoyl-L-alanyl-D-glutamyl-meso-2,6-diaminopimeloyl-D-alanyl-D-alanine + UDP-N-acetyl-alpha-D-glucosamine = di-trans,octa-cis-undecaprenyl diphospho-[N-acetyl-alpha-D-glucosaminyl-(1->4)]-N-acetyl-alpha-D-muramoyl-L-alanyl-D-glutamyl-meso-2,6-diaminopimeloyl-D-alanyl-D-alanine + UDP + H(+) [RHEA:31227]
Other members. Genes: EV192_12032 (A0A4R2IMB3), EV192_108245 (A0A4R2J9N6), EV192_105603 (A0A4R2JFL0), EV192_105602 (A0A4R2JJ80), EV192_101902 (A0A4R2K0E3), EV192_101282 (A0A4R2K3X4), EV192_101987 (A0A4R2K5Q8)
